DTTP biosynthesis in Cellulomonas humilata

Class: Pyrimidine metabolism. Proteins placed by automatic annotation (unreviewed entries).

Member: thymidylate synthase (EC 2.1.1.45). Genes: thyA (HP550_09505, A0A7Y6A0F4)
  dUMP + (6R)-5,10-methylene-5,6,7,8-tetrahydrofolate = 7,8-dihydrofolate + dTMP [RHEA:12104]
